# Arginine and proline metabolism - Nocardioides okcheonensis
KEGG pathway noq00330
Organism: Nocardioides okcheonensis (Prokaryotes > Bacteria > Actinomycetota > Nocardioides)
Genes are placed on KEGG's reference pathway by orthology. The organism may not use every step.
Class: Metabolism > Amino acid metabolism

Proline metabolism (module M00972, complete in this genome):
1) L-Ornithine <=> L-Glutamate 5-semialdehyde. L-Ornithine + 2-Oxoglutarate <=> L-Glutamate 5-semialdehyde + L-Glutamate (R00667, EC 2.6.1.13). Catalysed by ornithine--oxo-acid transaminase: rocD (LN652_20405).
2) L-Glutamate 5-semialdehyde <=> (S)-1-Pyrroline-5-carboxylate. L-Glutamate 5-semialdehyde <=> (S)-1-Pyrroline-5-carboxylate + H2O (R03314). Non-enzymatic.
3) (S)-1-Pyrroline-5-carboxylate <=> L-Proline. L-Proline + NAD+ <=> (S)-1-Pyrroline-5-carboxylate + NADH + H+ (R01248, EC 1.5.1.2). Catalysed by pyrroline-5-carboxylate reductase: proC (LN652_15930). Alternatively: L-Proline + NADP+ <=> (S)-1-Pyrroline-5-carboxylate + NADPH + H+ (R01251, EC 1.5.1.2). Catalysed by pyrroline-5-carboxylate reductase: proC.
4) L-Proline => (S)-1-Pyrroline-5-carboxylate. L-Proline + Quinone <=> (S)-1-Pyrroline-5-carboxylate + Hydroquinone (R01253, EC 1.5.5.2). Catalysed by proline dehydrogenase: LN652_15925.

Proline biosynthesis, glutamate => proline (module M00015, complete in this genome):
1) L-Glutamate => L-Glutamyl 5-phosphate. ATP + L-Glutamate <=> ADP + L-Glutamyl 5-phosphate (R00239, EC 2.7.2.11). Catalysed by glutamate 5-kinase: proB (LN652_06675).
2) L-Glutamyl 5-phosphate => L-Glutamate 5-semialdehyde. L-Glutamate 5-semialdehyde + Orthophosphate + NADP+ <=> L-Glutamyl 5-phosphate + NADPH + H+ (R03313, EC 1.2.1.41). Catalysed by glutamate-5-semialdehyde dehydrogenase: LN652_20370.
3) L-Glutamate 5-semialdehyde <=> (S)-1-Pyrroline-5-carboxylate. L-Glutamate 5-semialdehyde <=> (S)-1-Pyrroline-5-carboxylate + H2O (R03314). Non-enzymatic.
4) (S)-1-Pyrroline-5-carboxylate <=> L-Proline. Reaction R01251 (proC), as in step 3 of module M00972.

Further reactions:
* Agmatine => Putrescine. Agmatine + H2O <=> Putrescine + Urea (R01157, EC 3.5.3.11). Catalysed by agmatinase: speB (LN652_14400).
* N4-Acetylaminobutanal => 4-Acetamidobutanoate. N4-Acetylaminobutanal + NAD+ + H2O <=> 4-Acetamidobutanoate + NADH + H+ (R05050, EC 1.2.1.3). Catalysed by aldehyde dehydrogenase (NAD+): LN652_15580, LN652_18330.
* L-Glutamate 5-semialdehyde => L-Glutamate. L-Glutamate 5-semialdehyde + NADP+ + H2O <=> L-Glutamate + NADPH + H+ (R13148, EC 1.2.1.88). Catalysed by 1-pyrroline-5-carboxylate dehydrogenase: pruA (LN652_07815).
* 4-Guanidinobutanamide => 4-Guanidinobutanoate. 4-Guanidinobutanamide + H2O <=> 4-Guanidinobutanoate + Ammonia (R03180, EC 3.5.1.4). Catalysed by amidase: LN652_06245, LN652_16410, LN652_19265.
* 4-Aminobutyraldehyde => 4-Aminobutanoate. 4-Aminobutyraldehyde + NADP+ + H2O <=> 4-Aminobutanoate + NADPH + H+ (R01986, EC 1.2.1.3). Catalysed by aldehyde dehydrogenase (NAD+): LN652_15580, LN652_18330.
* 4-Aminobutyraldehyde => 4-Aminobutanoate. 4-Aminobutyraldehyde + NAD+ + H2O <=> 4-Aminobutanoate + NADH + H+ (R02549, EC 1.2.1.3). Catalysed by aldehyde dehydrogenase (NAD+): LN652_15580, LN652_18330.
* N-Methylhydantoin <=> N-Carbamoylsarcosine. ATP + N-Methylhydantoin + 2 H2O <=> ADP + Orthophosphate + N-Carbamoylsarcosine (R03187, EC 3.5.2.14). Catalysed by N-methylhydantoinase A: LN652_19275; N-methylhydantoinase B: LN652_19280.
* L-Glutamate 5-semialdehyde => L-Glutamate. L-Glutamate 5-semialdehyde + NAD+ + H2O <=> L-Glutamate + NADH + H+ (R00245, EC 1.2.1.88). Catalysed by 1-pyrroline-5-carboxylate dehydrogenase: pruA.
* (S)-1-Pyrroline-5-carboxylate => L-Glutamate. (S)-1-Pyrroline-5-carboxylate + NAD+ + 2 H2O <=> L-Glutamate + NADH + H+ (R00707, EC 1.2.1.88). Catalysed by 1-pyrroline-5-carboxylate dehydrogenase: pruA.
* L-1-Pyrroline-3-hydroxy-5-carboxylate => Hydroxyproline. Hydroxyproline + NAD+ <=> L-1-Pyrroline-3-hydroxy-5-carboxylate + NADH + H+ (R03291, EC 1.5.1.2). Catalysed by pyrroline-5-carboxylate reductase: proC.
* L-1-Pyrroline-3-hydroxy-5-carboxylate => Hydroxyproline. Hydroxyproline + NADP+ <=> L-1-Pyrroline-3-hydroxy-5-carboxylate + NADPH + H+ (R03293, EC 1.5.1.2). Catalysed by pyrroline-5-carboxylate reductase: proC.
* L-4-Hydroxyglutamate semialdehyde => L-erythro-4-Hydroxyglutamate. L-erythro-4-Hydroxyglutamate + NADH + H+ <=> L-4-Hydroxyglutamate semialdehyde + NAD+ + H2O (R05051, EC 1.2.1.88). Catalysed by 1-pyrroline-5-carboxylate dehydrogenase: pruA.
* L-1-Pyrroline-3-hydroxy-5-carboxylate => L-erythro-4-Hydroxyglutamate. L-1-Pyrroline-3-hydroxy-5-carboxylate + NAD+ + 2 H2O <=> L-erythro-4-Hydroxyglutamate + NADH + H+ (R04444, EC 1.2.1.88). Catalysed by 1-pyrroline-5-carboxylate dehydrogenase: pruA.
* L-1-Pyrroline-3-hydroxy-5-carboxylate => L-erythro-4-Hydroxyglutamate. L-1-Pyrroline-3-hydroxy-5-carboxylate + NADP+ + 2 H2O <=> L-erythro-4-Hydroxyglutamate + NADPH + H+ (R04445, EC 1.2.1.88). Catalysed by 1-pyrroline-5-carboxylate dehydrogenase: pruA.
* D-Proline => 1-Pyrroline-2-carboxylate. D-Proline + Oxygen <=> 1-Pyrroline-2-carboxylate + Hydrogen peroxide (R02894, EC 1.4.3.3). Catalysed by D-amino-acid oxidase: LN652_20135.

Other genes on the map:
* LN652_05130: TIGR00300 family protein [K28013; EC 4.3.1.12]

Modules complete in this genome:
* Proline biosynthesis, glutamate => proline (M00015)
* Proline degradation, proline => glutamate (M00970)
* Proline metabolism (M00972)
